Organism: Herbidospora galbida. Proteins placed by automatic annotation (unreviewed entries).

Sub-pathway: heme O from protoheme
Step 1 of 1: heme o synthase (EC 2.5.1.141). Genes: ctaB (FDA94_31010, A0A4U3M5I5)
  heme b + (2E,6E)-farnesyl diphosphate + H2O = Fe(II)-heme o + diphosphate [RHEA:28070]

Pathway: heme O biosynthesis (porphyrin-containing compound metabolism) in Herbidospora galbida.
